# Vesicle trafficking > Golgi-ER retrograde trafficking > Coat protein I (COPI) coatomer machinery > coat protein complex > subunit epsilon

Organism: Solanum tuberosum
Source: MapMan bin assignment (PLAZA 5.0)

Genes assigned to this bin (2):
- LOC102581548 (coatomer subunit epsilon-1)
- LOC102582432 (coatomer subunit epsilon-1-like)

Identifier: 22.2.1.1.3
Parent bin: Vesicle trafficking > Golgi-ER retrograde trafficking > Coat protein I (COPI) coatomer machinery > coat protein complex
